A KEGG organism pathway
Organism: Erwinia tasmaniensis (Prokaryotes > Bacteria > Enterobacteria > Erwinia)
Genes are placed on KEGG's reference pathway by orthology. The organism may not use every step.

Reactions:
  Links L-Aspartate 4-semialdehyde and L-2,4-Diaminobutanoate. L-Glutamate + L-Aspartate 4-semialdehyde <=> 2-Oxoglutarate + L-2,4-Diaminobutanoate (R06977, EC 2.6.1.76). Catalysed by diaminobutyrate-2-oxoglutarate transaminase: dat (ETA_04460).
  Links L-2,4-Diaminobutanoate and 1,3-Diaminopropane. L-2,4-Diaminobutanoate <=> 1,3-Diaminopropane + CO2 (R07650, EC 4.1.1.86). Catalysed by L-2,4-diaminobutyrate decarboxylase: ETA_30280, ddc (ETA_04470).
  Cadaverine + FADH2 + Oxygen <=> N-Hydroxycadaverine + FAD + H2O (R13598, EC 1.14.13.-). Catalysed by putrescine/cadaverine/1,3-diaminopropane N-hydroxylase: dfoA (ETA_30290).

Name of this pathway: Biosynthesis of various siderophores - Erwinia tasmaniensis
KEGG pathway eta00975
Class: Metabolism > Biosynthesis of other secondary metabolites
